Pathway: Fatty acid biosynthesis - Vibrio gazogenes
KEGG pathway vga00061
Organism: Vibrio gazogenes (Prokaryotes > Bacteria > other Gammaproteobacteria > Vibrio)
Genes are placed on KEGG's reference pathway by orthology. The organism may not use every step.
Class: Metabolism > Lipid metabolism

Fatty acid biosynthesis, elongation (module M00083, complete in this genome):
1. Acetyl-[acyl-carrier protein] + Malonyl-[acyl-carrier protein] => Acetoacetyl-[acp]. Acetyl-[acyl-carrier protein] + Malonyl-[acyl-carrier protein] <=> Acetoacetyl-[acp] + CO2 + Acyl-carrier protein (R04355, EC 2.3.1.179, 2.3.1.41). Catalysed by 3-oxoacyl-[acyl-carrier-protein] synthase I: BSQ33_04000; 3-oxoacyl-[acyl-carrier-protein] synthase II: BSQ33_10425, BSQ33_10435, BSQ33_14220.
2. Acetoacetyl-[acp] <=> (3R)-3-Hydroxybutanoyl-[acyl-carrier protein]. (3R)-3-Hydroxybutanoyl-[acyl-carrier protein] + NADP+ <=> Acetoacetyl-[acp] + NADPH + H+ (R04533, EC 1.1.1.100). Catalysed by 3-oxoacyl-[acyl-carrier protein] reductase: BSQ33_10450, fabG (BSQ33_14210).
3. (3R)-3-Hydroxybutanoyl-[acyl-carrier protein] <=> But-2-enoyl-[acyl-carrier protein]. (3R)-3-Hydroxybutanoyl-[acyl-carrier protein] <=> But-2-enoyl-[acyl-carrier protein] + H2O (R04428, EC 4.2.1.59). Catalysed by 3-hydroxyacyl-[acyl-carrier protein] dehydratase / trans-2-decenoyl-[acyl-carrier protein] isomerase: BSQ33_00815; 3-hydroxyacyl-[acyl-carrier-protein] dehydratase: BSQ33_04710.
4. But-2-enoyl-[acyl-carrier protein] <=> Butyryl-[acp]. Butyryl-[acp] + NAD+ <=> But-2-enoyl-[acyl-carrier protein] + NADH + H+ (R04429, EC 1.3.1.9). Catalysed by enoyl-[acyl-carrier protein] reductase / trans-2-enoyl-CoA reductase (NAD+): BSQ33_16640, BSQ33_15625.
5. Butyryl-[acp] + Malonyl-[acyl-carrier protein] => 3-Oxohexanoyl-[acp]. Butyryl-[acp] + Malonyl-[acyl-carrier protein] <=> 3-Oxohexanoyl-[acp] + CO2 + Acyl-carrier protein (R04952, EC 2.3.1.179, 2.3.1.41). Catalysed by 3-oxoacyl-[acyl-carrier-protein] synthase I: BSQ33_04000; 3-oxoacyl-[acyl-carrier-protein] synthase II: BSQ33_10425, BSQ33_10435, BSQ33_14220.
6. 3-Oxohexanoyl-[acp] <=> (3R)-3-Hydroxyhexanoyl-[acyl-carrier protein]. (3R)-3-Hydroxyhexanoyl-[acyl-carrier protein] + NADP+ <=> 3-Oxohexanoyl-[acp] + NADPH + H+ (R04953, EC 1.1.1.100). Catalysed by 3-oxoacyl-[acyl-carrier protein] reductase: BSQ33_10450, fabG.
7. (3R)-3-Hydroxyhexanoyl-[acyl-carrier protein] <=> trans-Hex-2-enoyl-[acp]. (3R)-3-Hydroxyhexanoyl-[acyl-carrier protein] <=> trans-Hex-2-enoyl-[acp] + H2O (R04954, EC 4.2.1.59). Catalysed by 3-hydroxyacyl-[acyl-carrier protein] dehydratase / trans-2-decenoyl-[acyl-carrier protein] isomerase: BSQ33_00815; 3-hydroxyacyl-[acyl-carrier-protein] dehydratase: BSQ33_04710.
8. trans-Hex-2-enoyl-[acp] <=> Hexanoyl-[acp]. Hexanoyl-[acp] + NAD+ <=> trans-Hex-2-enoyl-[acp] + NADH + H+ (R04955, EC 1.3.1.9). Catalysed by enoyl-[acyl-carrier protein] reductase / trans-2-enoyl-CoA reductase (NAD+): BSQ33_16640, BSQ33_15625.
9. Hexanoyl-[acp] + Malonyl-[acyl-carrier protein] => 3-Oxooctanoyl-[acp]. Hexanoyl-[acp] + Malonyl-[acyl-carrier protein] <=> 3-Oxooctanoyl-[acp] + CO2 + Acyl-carrier protein (R04957, EC 2.3.1.179, 2.3.1.41). Catalysed by 3-oxoacyl-[acyl-carrier-protein] synthase I: BSQ33_04000; 3-oxoacyl-[acyl-carrier-protein] synthase II: BSQ33_10425, BSQ33_10435, BSQ33_14220.
10. 3-Oxooctanoyl-[acp] <=> (3R)-3-Hydroxyoctanoyl-[acyl-carrier protein]. (3R)-3-Hydroxyoctanoyl-[acyl-carrier protein] + NADP+ <=> 3-Oxooctanoyl-[acp] + NADPH + H+ (R04536, EC 1.1.1.100). Catalysed by 3-oxoacyl-[acyl-carrier protein] reductase: BSQ33_10450, fabG.
11. (3R)-3-Hydroxyoctanoyl-[acyl-carrier protein] <=> trans-Oct-2-enoyl-[acp]. (3R)-3-Hydroxyoctanoyl-[acyl-carrier protein] <=> trans-Oct-2-enoyl-[acp] + H2O (R04537, EC 4.2.1.59). Catalysed by 3-hydroxyacyl-[acyl-carrier protein] dehydratase / trans-2-decenoyl-[acyl-carrier protein] isomerase: BSQ33_00815; 3-hydroxyacyl-[acyl-carrier-protein] dehydratase: BSQ33_04710.
12. trans-Oct-2-enoyl-[acp] <=> Octanoyl-[acp]. Octanoyl-[acp] + NAD+ <=> trans-Oct-2-enoyl-[acp] + NADH + H+ (R04958, EC 1.3.1.9). Catalysed by enoyl-[acyl-carrier protein] reductase / trans-2-enoyl-CoA reductase (NAD+): BSQ33_16640, BSQ33_15625.
13. Octanoyl-[acp] + Malonyl-[acyl-carrier protein] => 3-Oxodecanoyl-[acp]. Octanoyl-[acp] + Malonyl-[acyl-carrier protein] <=> 3-Oxodecanoyl-[acp] + CO2 + Acyl-carrier protein (R04960, EC 2.3.1.179, 2.3.1.41). Catalysed by 3-oxoacyl-[acyl-carrier-protein] synthase I: BSQ33_04000; 3-oxoacyl-[acyl-carrier-protein] synthase II: BSQ33_10425, BSQ33_10435, BSQ33_14220.
14. 3-Oxodecanoyl-[acp] <=> (3R)-3-Hydroxydecanoyl-[acyl-carrier protein]. (3R)-3-Hydroxydecanoyl-[acyl-carrier protein] + NADP+ <=> 3-Oxodecanoyl-[acp] + NADPH (R04534, EC 1.1.1.100). Catalysed by 3-oxoacyl-[acyl-carrier protein] reductase: BSQ33_10450, fabG.
15. (3R)-3-Hydroxydecanoyl-[acyl-carrier protein] <=> trans-Dec-2-enoyl-[acp]. (3R)-3-Hydroxydecanoyl-[acyl-carrier protein] <=> trans-Dec-2-enoyl-[acp] + H2O (R04535, EC 4.2.1.59). Catalysed by 3-hydroxyacyl-[acyl-carrier protein] dehydratase / trans-2-decenoyl-[acyl-carrier protein] isomerase: BSQ33_00815; 3-hydroxyacyl-[acyl-carrier-protein] dehydratase: BSQ33_04710.
16. trans-Dec-2-enoyl-[acp] <=> Decanoyl-[acp]. Decanoyl-[acp] + NAD+ <=> trans-Dec-2-enoyl-[acp] + NADH + H+ (R04961, EC 1.3.1.9). Catalysed by enoyl-[acyl-carrier protein] reductase / trans-2-enoyl-CoA reductase (NAD+): BSQ33_16640, BSQ33_15625.
17. Decanoyl-[acp] + Malonyl-[acyl-carrier protein] => 3-Oxododecanoyl-[acp]. Decanoyl-[acp] + Malonyl-[acyl-carrier protein] <=> 3-Oxododecanoyl-[acp] + CO2 + Acyl-carrier protein (R04963, EC 2.3.1.179, 2.3.1.41). Catalysed by 3-oxoacyl-[acyl-carrier-protein] synthase I: BSQ33_04000; 3-oxoacyl-[acyl-carrier-protein] synthase II: BSQ33_10425, BSQ33_10435, BSQ33_14220.
18. 3-Oxododecanoyl-[acp] <=> (3R)-3-Hydroxydodecanoyl-[acyl-carrier protein]. (3R)-3-Hydroxydodecanoyl-[acyl-carrier protein] + NADP+ <=> 3-Oxododecanoyl-[acp] + NADPH + H+ (R04964, EC 1.1.1.100). Catalysed by 3-oxoacyl-[acyl-carrier protein] reductase: BSQ33_10450, fabG.
19. (3R)-3-Hydroxydodecanoyl-[acyl-carrier protein] <=> trans-Dodec-2-enoyl-[acp]. (3R)-3-Hydroxydodecanoyl-[acyl-carrier protein] <=> trans-Dodec-2-enoyl-[acp] + H2O (R04965, EC 4.2.1.59). Catalysed by 3-hydroxyacyl-[acyl-carrier protein] dehydratase / trans-2-decenoyl-[acyl-carrier protein] isomerase: BSQ33_00815; 3-hydroxyacyl-[acyl-carrier-protein] dehydratase: BSQ33_04710.
20. trans-Dodec-2-enoyl-[acp] <=> Dodecanoyl-[acyl-carrier protein]. Dodecanoyl-[acyl-carrier protein] + NAD+ <=> trans-Dodec-2-enoyl-[acp] + NADH + H+ (R04724, EC 1.3.1.9). Catalysed by enoyl-[acyl-carrier protein] reductase / trans-2-enoyl-CoA reductase (NAD+): BSQ33_16640, BSQ33_15625.
21. Dodecanoyl-[acyl-carrier protein] + Malonyl-[acyl-carrier protein] => 3-Oxotetradecanoyl-[acp]. Dodecanoyl-[acyl-carrier protein] + Malonyl-[acyl-carrier protein] <=> 3-Oxotetradecanoyl-[acp] + CO2 + Acyl-carrier protein (R04726, EC 2.3.1.179, 2.3.1.41). Catalysed by 3-oxoacyl-[acyl-carrier-protein] synthase I: BSQ33_04000; 3-oxoacyl-[acyl-carrier-protein] synthase II: BSQ33_10425, BSQ33_10435, BSQ33_14220.
22. 3-Oxotetradecanoyl-[acp] <=> (3R)-3-Hydroxytetradecanoyl-[acyl-carrier protein]. (3R)-3-Hydroxytetradecanoyl-[acyl-carrier protein] + NADP+ <=> 3-Oxotetradecanoyl-[acp] + NADPH + H+ (R04566, EC 1.1.1.100). Catalysed by 3-oxoacyl-[acyl-carrier protein] reductase: BSQ33_10450, fabG.
23. (3R)-3-Hydroxytetradecanoyl-[acyl-carrier protein] <=> trans-Tetradec-2-enoyl-[acp]. (3R)-3-Hydroxytetradecanoyl-[acyl-carrier protein] <=> trans-Tetradec-2-enoyl-[acp] + H2O (R04568, EC 4.2.1.59). Catalysed by 3-hydroxyacyl-[acyl-carrier protein] dehydratase / trans-2-decenoyl-[acyl-carrier protein] isomerase: BSQ33_00815; 3-hydroxyacyl-[acyl-carrier-protein] dehydratase: BSQ33_04710.
24. trans-Tetradec-2-enoyl-[acp] <=> Tetradecanoyl-[acp]. Tetradecanoyl-[acp] + NAD+ <=> trans-Tetradec-2-enoyl-[acp] + NADH + H+ (R04966, EC 1.3.1.9). Catalysed by enoyl-[acyl-carrier protein] reductase / trans-2-enoyl-CoA reductase (NAD+): BSQ33_16640, BSQ33_15625.
25. Tetradecanoyl-[acp] + Malonyl-[acyl-carrier protein] => 3-Oxohexadecanoyl-[acp]. Tetradecanoyl-[acp] + Malonyl-[acyl-carrier protein] <=> 3-Oxohexadecanoyl-[acp] + CO2 + Acyl-carrier protein (R04968, EC 2.3.1.179, 2.3.1.41). Catalysed by 3-oxoacyl-[acyl-carrier-protein] synthase I: BSQ33_04000; 3-oxoacyl-[acyl-carrier-protein] synthase II: BSQ33_10425, BSQ33_10435, BSQ33_14220.
26. 3-Oxohexadecanoyl-[acp] <=> (3R)-3-Hydroxypalmitoyl-[acyl-carrier protein]. (3R)-3-Hydroxypalmitoyl-[acyl-carrier protein] + NADP+ <=> 3-Oxohexadecanoyl-[acp] + NADPH + H+ (R04543, EC 1.1.1.100). Catalysed by 3-oxoacyl-[acyl-carrier protein] reductase: BSQ33_10450, fabG.
27. (3R)-3-Hydroxypalmitoyl-[acyl-carrier protein] <=> trans-Hexadec-2-enoyl-[acp]. (3R)-3-Hydroxypalmitoyl-[acyl-carrier protein] <=> trans-Hexadec-2-enoyl-[acp] + H2O (R04544, EC 4.2.1.59). Catalysed by 3-hydroxyacyl-[acyl-carrier protein] dehydratase / trans-2-decenoyl-[acyl-carrier protein] isomerase: BSQ33_00815; 3-hydroxyacyl-[acyl-carrier-protein] dehydratase: BSQ33_04710.
28. trans-Hexadec-2-enoyl-[acp] <=> Hexadecanoyl-[acp]. Hexadecanoyl-[acp] + NAD+ <=> trans-Hexadec-2-enoyl-[acp] + NADH + H+ (R04969, EC 1.3.1.9). Catalysed by enoyl-[acyl-carrier protein] reductase / trans-2-enoyl-CoA reductase (NAD+): BSQ33_16640, BSQ33_15625.

Fatty acid biosynthesis, initiation (module M00082, complete in this genome):
1. Acetyl-CoA <=> Malonyl-CoA. ATP + Acetyl-CoA + HCO3- <=> ADP + Orthophosphate + Malonyl-CoA (R00742, EC 6.4.1.2). Catalysed by acetyl-CoA carboxylase, biotin carboxylase subunit: BSQ33_07420; acetyl-CoA carboxylase carboxyl transferase subunit alpha: BSQ33_04685; acetyl-CoA carboxylase carboxyl transferase subunit beta: BSQ33_13815; acetyl-CoA carboxylase biotin carboxyl carrier protein: BSQ33_07415, BSQ33_20575.
2. Malonyl-CoA => Malonyl-[acyl-carrier protein]. Malonyl-CoA + Acyl-carrier protein <=> CoA + Malonyl-[acyl-carrier protein] (R01626, EC 2.3.1.39). Catalysed by [acyl-carrier-protein] S-malonyltransferase: BSQ33_14205.
3. From the substrate of step 1: Acetyl-CoA => Acetyl-[acyl-carrier protein]. Reaction R01624. No gene is listed for this step.
4. Acetyl-[acyl-carrier protein] + Malonyl-[acyl-carrier protein] => Acetoacetyl-[acp]. Reaction R04355 (BSQ33_04000, BSQ33_10425, BSQ33_10435, BSQ33_14220), as in step 1 of module M00083.
  Alternative to steps 3-4: Acetyl-CoA + Malonyl-[acyl-carrier protein] => Acetoacetyl-[acp]. Acetyl-CoA + Malonyl-[acyl-carrier protein] <=> Acetoacetyl-[acp] + CoA + CO2 (R10707, EC 2.3.1.180). Catalysed by 3-oxoacyl-[acyl-carrier-protein] synthase III: BSQ33_02435, BSQ33_14200.

Further reactions:
  Hexadecanoic acid => Palmitoyl-CoA. ATP + Hexadecanoic acid + CoA <=> AMP + Palmitoyl-CoA + Diphosphate (R01280, EC 6.2.1.3). Catalysed by long-chain-fatty-acid---CoA ligase: BSQ33_14585, BSQ33_05045.
  Acyl-[acyl-carrier protein] + Malonyl-[acyl-carrier protein] => 3-Oxoacyl-[acyl-carrier protein]. Acyl-[acyl-carrier protein] + Malonyl-[acyl-carrier protein] <=> 3-Oxoacyl-[acyl-carrier protein] + CO2 + Acyl-carrier protein (R02768, EC 2.3.1.179, 2.3.1.41). Catalysed by 3-oxoacyl-[acyl-carrier-protein] synthase I: BSQ33_04000; 3-oxoacyl-[acyl-carrier-protein] synthase II: BSQ33_10425, BSQ33_10435, BSQ33_14220.
  3-Oxoacyl-[acyl-carrier protein] <=> (3R)-3-Hydroxyacyl-[acyl-carrier protein]. (3R)-3-Hydroxyacyl-[acyl-carrier protein] + NADP+ <=> 3-Oxoacyl-[acyl-carrier protein] + NADPH + H+ (R02767, EC 1.1.1.100). Catalysed by 3-oxoacyl-[acyl-carrier protein] reductase: BSQ33_10450, fabG.
  (3R)-3-Hydroxyacyl-[acyl-carrier protein] <=> trans-2,3-Dehydroacyl-[acyl-carrier protein]. (3R)-3-Hydroxyacyl-[acyl-carrier protein] <=> trans-2,3-Dehydroacyl-[acyl-carrier protein] + H2O (R10208, EC 4.2.1.59). Catalysed by 3-hydroxyacyl-[acyl-carrier protein] dehydratase / trans-2-decenoyl-[acyl-carrier protein] isomerase: BSQ33_00815; 3-hydroxyacyl-[acyl-carrier-protein] dehydratase: BSQ33_04710.
  trans-2,3-Dehydroacyl-[acyl-carrier protein] <=> Acyl-[acyl-carrier protein]. Acyl-[acyl-carrier protein] + NAD+ <=> trans-2,3-Dehydroacyl-[acyl-carrier protein] + NADH + H+ (R01403, EC 1.3.1.9). Catalysed by enoyl-[acyl-carrier protein] reductase / trans-2-enoyl-CoA reductase (NAD+): BSQ33_16640, BSQ33_15625.
  Hexadecanoyl-[acp] + Malonyl-[acyl-carrier protein] => 3-Oxostearoyl-[acp]. Hexadecanoyl-[acp] + Malonyl-[acyl-carrier protein] <=> 3-Oxostearoyl-[acp] + Acyl-carrier protein + CO2 (R07762, EC 2.3.1.179, 2.3.1.41). Catalysed by 3-oxoacyl-[acyl-carrier-protein] synthase I: BSQ33_04000; 3-oxoacyl-[acyl-carrier-protein] synthase II: BSQ33_10425, BSQ33_10435, BSQ33_14220.
  3-Oxostearoyl-[acp] <=> (3R)-3-Hydroxyoctadecanoyl-[acyl-carrier protein]. 3-Oxostearoyl-[acp] + NADPH + H+ <=> (3R)-3-Hydroxyoctadecanoyl-[acyl-carrier protein] + NADP+ (R07763, EC 1.1.1.100). Catalysed by 3-oxoacyl-[acyl-carrier protein] reductase: BSQ33_10450, fabG.
  (3R)-3-Hydroxyoctadecanoyl-[acyl-carrier protein] <=> (2E)-Octadecenoyl-[acp]. (3R)-3-Hydroxyoctadecanoyl-[acyl-carrier protein] <=> (2E)-Octadecenoyl-[acp] + H2O (R07764, EC 2.3.1.-, 4.2.1.-). Catalysed by 3-hydroxyacyl-[acyl-carrier-protein] dehydratase: BSQ33_04710.
  trans-Dec-2-enoyl-[acp] <=> cis-Dec-3-enoyl-[acp] (R07639, EC 5.3.3.14). Catalysed by 3-hydroxyacyl-[acyl-carrier protein] dehydratase / trans-2-decenoyl-[acyl-carrier protein] isomerase: BSQ33_00815.
  Long-chain fatty acid => Long-chain acyl-CoA. ATP + Long-chain fatty acid + CoA <=> AMP + Diphosphate + Long-chain acyl-CoA (R00390, EC 6.2.1.3). Catalysed by long-chain-fatty-acid---CoA ligase: BSQ33_14585, BSQ33_05045.

Other genes on the map:
  BSQ33_14215: acyl carrier protein [K02078]

Modules complete in this genome:
  beta-Oxidation, acyl-CoA synthesis (M00086)
  Fatty acid biosynthesis, initiation (M00082)
  Fatty acid biosynthesis, elongation (M00083)
